# Cell cycle organisation > mitosis and meiosis > chromosome segregation > centromere assembly and maintenance > chromosome passenger complex (CPC) > component INCENP/WYRD

Organism: Coffea canephora
Source: MapMan bin assignment (PLAZA 5.0)

Genes assigned to this bin (1):
- Cc05_g14960

Identifier: 13.3.2.2.1.2
Parent bin: Cell cycle organisation > mitosis and meiosis > chromosome segregation > centromere assembly and maintenance > chromosome passenger complex (CPC)
